L-ascorbate biosynthesis in Amycolatopsis sulphurea

Class: Cofactor biosynthesis. Proteins placed by automatic annotation (unreviewed entries).

Other members. Genes: ATK36_3305 (A0A2A9FAN9)
